Solute transport > channels > VIC superfamily > voltage-gated potassium cation channel (AKT/SKOR/GORK)
Lotus japonicus, MapMan bin assignment (PLAZA 5.0)

Identifier: 24.3.2.2
Parent bin: Solute transport > channels > VIC superfamily

Genes assigned to this bin (10):
- Lj1g0008368
- Lj1g0022933
- Lj3g0011578
- Lj3g0022335
- Lj4g0011866
- Lj5g0012999
- Lj6g0001939
- Lj6g0008381
- Lj6g0025036
- LjContig00141g0009685
